Fe-Mo cofactor biosynthesis in Rhodoplanes roseus

Class: Cofactor biosynthesis. Proteins placed by automatic annotation (unreviewed entries).

Other members. Genes: CH341_01595 (A0A327L6E4), nifB (CH341_01545, A0A327L6F0)
